# Predicted complex ODAD1-ODF2
Organism: Homo sapiens
Complex Portal accession: CPX-15135

Components:
- ODF2 (Outer dense fiber protein 2, UniProt Q5BJF6)
- ODAD1 (Outer dynein arm-docking complex subunit 1, UniProt Q96M63)

hu.MAP: huMAP3_07133.1
Evidence: machine learning method evidence used in automatic assertion (ECO:0008004)